L-phenylalanine biosynthesis in Candidatus Velamenicoccus archaeovorus

Class: Amino-acid biosynthesis. Proteins placed by automatic annotation (unreviewed entries).

Sub-pathway: phenylpyruvate from prephenate
Step 1 of 1: prephenate dehydratase (EC 4.2.1.51); chorismate mutase (EC 5.4.99.5). Genes: BU251_03920 (A0A410P408)
  prephenate + H(+) = 3-phenylpyruvate + CO2 + H2O [RHEA:21648]
  chorismate = prephenate [RHEA:13897]
